Tetrahydrofolate biosynthesis in Galactobacter caseinivorans

Class: Cofactor biosynthesis. Proteins placed by automatic annotation (unreviewed entries).

Sub-pathway: 2-amino-4-hydroxy-6-hydroxymethyl-7,8-dihydropteridine diphosphate from 7,8-dihydroneopterin triphosphate
Step 3 of 4: dihydroneopterin aldolase (EC 4.1.2.25). Genes: folB (DWQ67_13475, A0A496PFV8)
  7,8-dihydroneopterin = 6-hydroxymethyl-7,8-dihydropterin + glycolaldehyde [RHEA:10540]
Step 4 of 4: 2-amino-4-hydroxy-6-hydroxymethyldihydropteridine diphosphokinase (EC 2.7.6.3). Genes: folK (DWQ67_13470, A0A496PFA6)
  6-hydroxymethyl-7,8-dihydropterin + ATP = (7,8-dihydropterin-6-yl)methyl diphosphate + AMP + H(+) [RHEA:11412]

Sub-pathway: 7,8-dihydrofolate from 2-amino-4-hydroxy-6-hydroxymethyl-7,8-dihydropteridine diphosphate and 4-aminobenzoate
Step 1 of 2: dihydropteroate synthase (EC 2.5.1.15). Genes: folP (DWQ67_13480, A0A496PGE1)
  (7,8-dihydropterin-6-yl)methyl diphosphate + 4-aminobenzoate = 7,8-dihydropteroate + diphosphate [RHEA:19949]

Not placed at a step:
Other members. Genes: DWQ67_00905 (A0A496PLN0), folP (DWQ67_02010, A0A496PM73)
